Alginate biosynthesis in Clostridium saccharoperbutylacetonicum N1-4(HMT)

Class: Glycan biosynthesis. Proteins placed by automatic annotation (unreviewed entries).

Other members. Genes: Cspa_c53610 (M1MX05)
